Clusters of the STRING functional association network
Organism: Phoenix dactylifera

Cell wall beta-glucan biosynthetic process, and BURP domain: LOC103696102, LOC103697290, LOC103698905, LOC103699936, LOC103704207
Mostly uncharacterized, incl. SUZ domain, and KSRP (KHSRP) binds and destabilizes mRNA: LOC103697263, LOC103697664, LOC103697867, LOC103697948, LOC103698973, LOC103701375, LOC103704189, LOC103705051, LOC103705572, LOC103706006, LOC103706437, LOC103706858, LOC103707243, LOC103708818, LOC103708945, LOC103709498, LOC103710671, LOC103710600, LOC103711128, LOC103712786, LOC103713912, LOC103714571, LOC103716832, LOC103717068, LOC103717262, LOC103718380, LOC103718608, LOC103719104, LOC103719316, LOC103719561, LOC103720043, LOC103720587, LOC103720691, LOC103720928, LOC103721927, LOC103723487, LOC103723238, LOC103723510, LOC103706271, LOC103715310, LOC108511885, LOC103697652, LOC103706035, LOC103709388, LOC103710074, LOC103714562, LOC113463425, LOC103715333
Mixed, incl. SUZ domain, and poly(A)-specific ribonuclease activity: LOC103697263, LOC103697664, LOC103705051, LOC103706437, LOC103708818, LOC103709498, LOC103710671, LOC103710600, LOC103711128, LOC103713912, LOC103719104, LOC103719316, LOC103719561, LOC103720587, LOC103720691, LOC103721927, LOC103723487, LOC103723238, LOC103706271, LOC103697652, LOC103706035, LOC103709388, LOC103714562, LOC113463425, LOC103715333
Mixed, incl. SUZ domain, and poly(A)-specific ribonuclease activity: LOC103697664, LOC103705051, LOC103706437, LOC103709498, LOC103710600, LOC103713912, LOC103720587, LOC103720691, LOC103721927, LOC103723238, LOC103706271, LOC103697652, LOC103706035, LOC103709388, LOC103714562, LOC113463425, LOC103715333
SUZ domain, and Zinc finger: LOC103697664, LOC103705051, LOC103709498, LOC103710600, LOC103720587, LOC103721927, LOC103723238, LOC103697652, LOC103706035, LOC103709388, LOC113463425
SUZ domain, and Zinc finger: LOC103705051, LOC103710600, LOC103720587, LOC103723238, LOC103706035, LOC103709388
Hydrogen peroxide, and Zinc finger: LOC103697664, LOC103709498, LOC103721927, LOC103697652, LOC113463425
CAF1 family ribonuclease, and Mitochondria-nucleus signaling pathway: LOC103706437, LOC103713912, LOC103720691, LOC103706271, LOC103714562
Mixed, incl. Xylanase inhibitor N-terminal, and Myb-like DNA-binding domain: LOC103697263, LOC103708818, LOC103711128, LOC103719104, LOC103723487
Mostly uncharacterized, incl. Cgr1 family, and Glycosyl hydrolase family 1: LOC103697867, LOC103697948, LOC103698973, LOC103701375, LOC103704189, LOC103705572, LOC103706006, LOC103706858, LOC103707243, LOC103708945, LOC103712786, LOC103716832, LOC103717068, LOC103717262, LOC103718380, LOC103718608, LOC103720043, LOC103723510, LOC103715310, LOC108511885, LOC103710074
Mixed, incl. Cgr1 family, and Negative regulation of seed germination: LOC103697867, LOC103697948, LOC103701375, LOC103704189, LOC103706006, LOC103712786, LOC103716832, LOC103717068, LOC103717262, LOC103718380, LOC103718608, LOC103720043, LOC103710074
Mixed, incl. Methyl jasmonate esterase activity, and Zinc finger binding to DNA consensus sequence [AT]GATA[AG]: LOC103697948, LOC103704189, LOC103706006, LOC103718380, LOC103720043
RISC complex, and P granule: LOC103697145, LOC103705194, LOC103712361, LOC103712459, LOC103723098
Mixed, incl. Cgr1 family, and Negative regulation of seed germination: LOC103697867, LOC103712786, LOC103716832, LOC103717068, LOC103718608, LOC103710074
Mixed, incl. Response to acidic pH, and In StAR and phosphatidylcholine transfer protein: LOC103698973, LOC103705572, LOC103706858, LOC103708945, LOC103723510
Mostly uncharacterized, incl. Response to anoxia, and Cortical endoplasmic reticulum: LOC103695892, LOC103697117, LOC103698274, LOC103701184, LOC103703306, LOC103703634, LOC103707180, LOC103707269, LOC103708058, LOC103708293, LOC103709134, LOC103709218, LOC103709413, LOC103709326, LOC103711110, LOC103711129, LOC103712919, LOC103713384, LOC103716877, LOC103717069, LOC103718266, LOC103719521, LOC103719783, LOC103719944, LOC103721187, LOC103721683, LOC103723593, LOC103723474, LOC103724135, LOC108510684, LOC103703698, LOC103707204, LOC103718917
Mostly uncharacterized, incl. Cortical endoplasmic reticulum, and Response to chitin: LOC103695892, LOC103697117, LOC103703306, LOC103703634, LOC103707269, LOC103708058, LOC103708293, LOC103709134, LOC103709218, LOC103709413, LOC103709326, LOC103711110, LOC103713384, LOC103718266, LOC103719944, LOC103723474, LOC103724135, LOC108510684, LOC103703698, LOC103707204, LOC103718917
Mixed, incl. Response to chitin, and AN1-like Zinc finger: LOC103697117, LOC103708058, LOC103708293, LOC103709134, LOC103709218, LOC103709413, LOC103709326, LOC103718266, LOC103719944, LOC103703698
Mixed, incl. Response to chitin, and Response to freezing: LOC103708058, LOC103708293, LOC103709134, LOC103718266, LOC103719944
Mixed, incl. AN1-like Zinc finger, and Response to chitin: LOC103697117, LOC103709218, LOC103709413, LOC103709326, LOC103703698
Modified RING finger domain, and Ethylene-activated signaling pathway: LOC103703306, LOC103711110, LOC103713384, LOC103724135, LOC108510684, LOC103718917
Ethylene-activated signaling pathway, and Auxin-activated signaling pathway: LOC103701184, LOC103707180, LOC103711129, LOC103716877, LOC103719521, LOC103721187
Incretin synthesis, secretion, and inactivation, and RNA-directed RNA polymerase: LOC103698619, LOC103702516, LOC103705029, LOC103708395, LOC103719615
Mostly uncharacterized, incl. BRO1-like domain, and Synthesis of Lipoxins (LX): LOC103696239, LOC103700190, LOC103701936, LOC103704119, LOC103706026, LOC103706193, LOC103706551, LOC103706916, LOC103707282, LOC103707761, LOC103708187, LOC103708816, LOC103709024, LOC103709961, LOC103710011, LOC103712760, LOC103713062, LOC103714010, LOC103714002, LOC103714781, LOC103715030, LOC103715377, LOC103716080, LOC103716284, LOC103717026, LOC103717349, LOC103718937, LOC103724052, LOC103713555, LOC103716535, LOC103722377
Mixed, incl. Synthesis of Lipoxins (LX), and High-affinity nitrate transporter accessory, Ig-like domain: LOC103696239, LOC103700190, LOC103701936, LOC103706026, LOC103706193, LOC103706551, LOC103707282, LOC103707761, LOC103708187, LOC103709024, LOC103709961, LOC103710011, LOC103712760, LOC103713062, LOC103714002, LOC103715030, LOC103715377, LOC103716284, LOC103717026, LOC103717349, LOC103718937, LOC103713555, LOC103722377
Mixed, incl. Synthesis of Lipoxins (LX), and High-affinity nitrate transporter accessory, Ig-like domain: LOC103696239, LOC103700190, LOC103701936, LOC103706193, LOC103706551, LOC103707282, LOC103709024, LOC103709961, LOC103710011, LOC103712760, LOC103713062, LOC103715030, LOC103716284, LOC103717026, LOC103717349, LOC103713555
High-affinity nitrate transporter accessory, Ig-like domain, and Synthesis of Lipoxins (LX): LOC103707282, LOC103709961, LOC103716284, LOC103717349, LOC103713555
Mixed, incl. Prolamin-like, and Cell division site: LOC103696239, LOC103701936, LOC103706193, LOC103710011, LOC103713062
Protein of unknown function (DUF3675) , and Ino80 complex: LOC103706026, LOC103708187, LOC103714002, LOC103718937, LOC103722377
BRO1-like domain, and NPH3 family: LOC103704119, LOC103708816, LOC103714010, LOC103714781, LOC103724052, LOC103716535
Mixed, incl. MADS, and Protein of unknown function (DUF1517): LOC103696077, LOC103696316, LOC103696425, LOC103697827, LOC103700047, LOC103702883, LOC103704915, LOC103705218, LOC103707880, LOC103708684, LOC103710403, LOC103711176, LOC103711855, LOC103712632, LOC103713218, LOC103713935, LOC103713914, LOC103714608, LOC103716385, LOC103718046, LOC103718256, LOC103718924, LOC103720142, LOC103721525, LOC103722686, LOC103722869, LOC103723240, LOC108511163, LOC103703855, LOC103723951
Mostly uncharacterized, incl. Protein of unknown function (DUF1517), and Kinetochore assembly: LOC103696316, LOC103697827, LOC103700047, LOC103702883, LOC103710403, LOC103711176, LOC103711855, LOC103712632, LOC103713218, LOC103713935, LOC103713914, LOC103714608, LOC103718046, LOC103718256, LOC103721525, LOC103722686
Mixed, incl. Kinetochore assembly, and Malectin domain: LOC103702883, LOC103710403, LOC103713218, LOC103718256, LOC103722686
Mixed, incl. Protein of unknown function (DUF1517), and Protein of unknown function, DUF538: LOC103697827, LOC103700047, LOC103711176, LOC103711855, LOC103713914, LOC103718046, LOC103721525
Mixed, incl. Megasporocyte nucleus, and STAS domain: LOC103696077, LOC103696425, LOC103707880, LOC103708684, LOC103716385, LOC103718924, LOC103722869, LOC108511163, LOC103703855, LOC103723951
Mixed, incl. Megasporocyte nucleus, and STAS domain: LOC103696077, LOC103707880, LOC103716385, LOC103703855, LOC103723951
Mixed, incl. Sugar efflux transporter for intercellular exchange, and Flavonoid biosynthesis: LOC103696425, LOC103708684, LOC103718924, LOC103722869, LOC108511163
Mixed, incl. Transmembrane proteins 14C, and Protein RETICULATA-related: LOC103696380, LOC103696961, LOC103697009, LOC103697360, LOC103697741, LOC103697788, LOC103697877, LOC103697985, LOC103700985, LOC103701738, LOC103702797, LOC103703701, LOC103705085, LOC103706004, LOC103706251, LOC103706780, LOC103706974, LOC103708908, LOC103709634, LOC103709948, LOC103711279, LOC103711219, LOC103711334, LOC103711878, LOC103712473, LOC103712589, LOC103714350, LOC103714443, LOC103714791, LOC103715355, LOC103715532, LOC103716061, LOC103717138, LOC103717131, LOC103717330, LOC103717806, LOC103718494, LOC103719430, LOC103719730, LOC103720035, LOC103722547, LOC103723117, LOC103723815, LOC103724165, LOC103711572, LOC103712610, LOC103714597, LOC103722925, LOC103723465, LOC103723326, LOC103705786, LOC103708877, LOC103708805, LOC103712644, LOC103713015, LOC103714355, LOC103717866
Mixed, incl. Transmembrane proteins 14C, and Protein RETICULATA-related: LOC103696380, LOC103696961, LOC103697009, LOC103697360, LOC103697741, LOC103697788, LOC103697877, LOC103697985, LOC103700985, LOC103701738, LOC103702797, LOC103703701, LOC103705085, LOC103706004, LOC103706251, LOC103706780, LOC103706974, LOC103708908, LOC103709634, LOC103709948, LOC103711279, LOC103711219, LOC103711878, LOC103712473, LOC103712589, LOC103714350, LOC103714791, LOC103715355, LOC103716061, LOC103717138, LOC103717330, LOC103717806, LOC103718494, LOC103719730, LOC103720035, LOC103722547, LOC103723117, LOC103723815, LOC103724165, LOC103711572, LOC103712610, LOC103714597, LOC103722925, LOC103723465, LOC103723326, LOC103705786, LOC103708877, LOC103708805, LOC103712644, LOC103713015, LOC103714355, LOC103717866
Mixed, incl. Transmembrane proteins 14C, and aminoacyl-tRNA hydrolase activity: LOC103696380, LOC103697788, LOC103697985, LOC103706004, LOC103706251, LOC103706780, LOC103706974, LOC103708908, LOC103709634, LOC103709948, LOC103711219, LOC103711878, LOC103712473, LOC103712589, LOC103714350, LOC103714791, LOC103716061, LOC103717138, LOC103717806, LOC103718494, LOC103724165, LOC103712610, LOC103714597, LOC103722925, LOC103723465, LOC103723326, LOC103705786, LOC103708805, LOC103712644, LOC103717866
